Organism: Empedobacter falsenii. Proteins placed by automatic annotation (unreviewed entries).

Sub-pathway: pyridoxal 5'-phosphate from pyridoxine 5'-phosphate
Step 1 of 1: pyridoxal 5'-phosphate synthase (EC 1.4.3.5). Genes: pdxH (FH779_09435, A0A7H9DT09)
  pyridoxine 5'-phosphate + O2 = pyridoxal 5'-phosphate + H2O2 [RHEA:15149]
  pyridoxamine 5'-phosphate + O2 + H2O = pyridoxal 5'-phosphate + H2O2 + NH4(+) [RHEA:15817]

Pathway: pyridoxal 5'-phosphate salvage (cofactor metabolism) in Empedobacter falsenii.
